Pathway: Starch and sucrose metabolism - Ruminococcaceae bacterium CPB6
KEGG pathway rbp00500
Organism: Ruminococcaceae bacterium CPB6 (Prokaryotes > Bacteria > Clostridia > unclassified Oscillospiraceae)
Genes are placed on KEGG's reference pathway by orthology. The organism may not use every step.
Class: Metabolism > Carbohydrate metabolism

[Glycogen biosynthesis, glucose-1P => glycogen/starch (module M00854, complete in this genome)]
(1) D-Glucose 1-phosphate => UDP-glucose. UTP + D-Glucose 1-phosphate <=> Diphosphate + UDP-glucose (R00289, EC 2.7.7.9). Catalysed by UTP--glucose-1-phosphate uridylyltransferase: B6259_06470.
(2) UDP-glucose => Amylose. Reaction R00292. No gene is listed for this step.
(3) From the substrate of step 1: D-Glucose 1-phosphate => ADP-glucose. ATP + D-Glucose 1-phosphate <=> Diphosphate + ADP-glucose (R00948, EC 2.7.7.27). Catalysed by glucose-1-phosphate adenylyltransferase: B6259_09035, B6259_09040.
(4) ADP-glucose => Amylose. ADP-glucose + Amylose <=> ADP + Amylose (R02421, EC 2.4.1.21). Catalysed by starch synthase: B6259_09030.
(5) Amylose <=> Starch (R02110, EC 2.4.1.18). Catalysed by 1,4-alpha-glucan branching enzyme: B6259_08470, B6259_09045.

[Glycogen degradation, glycogen => glucose-6P (module M00855, partly present)]
(1) Starch => D-Glucose 1-phosphate. Starch + Orthophosphate <=> Amylose + D-Glucose 1-phosphate (R02111, EC 2.4.1.1). Catalysed by glycogen phosphorylase: B6259_00300, B6259_07805; 4-alpha-glucanotransferase: B6259_07810.
(2) D-Glucose 1-phosphate <=> D-Glucose 6-phosphate (R08639, EC 5.4.2.2). Catalysed by phosphoglucomutase: B6259_01995, B6259_09970.

[Further reactions]
* D-Glucose => D-Glucose 6-phosphate. ATP + D-Glucose <=> ADP + D-Glucose 6-phosphate (R00299, EC 2.7.1.2). Catalysed by glucokinase: B6259_01985, B6259_07055.
* beta-D-Glucose 1-phosphate <=> D-Glucose 6-phosphate (R11310, EC 5.4.2.6). Catalysed by beta-phosphoglucomutase: B6259_00335, B6259_02045.
* D-Glucose 6-phosphate <=> D-Fructose 6-phosphate (R00771, EC 5.3.1.9). Catalysed by glucose-6-phosphate isomerase: B6259_04830.
* alpha,alpha'-Trehalose 6-phosphate => D-Glucose + D-Glucose 6-phosphate. H2O + alpha,alpha'-Trehalose 6-phosphate <=> D-Glucose + D-Glucose 6-phosphate (R00837, EC 3.2.1.122, 3.2.1.93). Catalysed by trehalose-6-phosphate hydrolase: B6259_01425; maltose-6'-phosphate glucosidase: B6259_00945.
* alpha,alpha-Trehalose => alpha,alpha'-Trehalose 6-phosphate. alpha,alpha-Trehalose + Protein N(pi)-phospho-L-histidine <=> alpha,alpha'-Trehalose 6-phosphate + Protein histidine (R02780, EC 2.7.1.201). Catalysed by sugar PTS system EIIA component: B6259_00930, B6259_08060.
* Cellobiose => D-Glucose. Cellobiose + H2O <=> 2 D-Glucose (R00306, EC 3.2.1.21). Catalysed by beta-glucosidase: B6259_06300.
* Cellodextrin => Cellobiose + D-Glucose. Cellodextrin + (n-2) H2O <=> (n-2) D-Glucose + Cellobiose (R02887, EC 3.2.1.21). Catalysed by beta-glucosidase: B6259_06300.
* Starch <=> Dextrin + Maltose (R02112, EC 3.2.1.133). Catalysed by cyclomaltodextrinase / maltogenic alpha-amylase / neopullulanase: B6259_00305, B6259_02000, B6259_03350.
* Maltose => D-Glucose. Maltose + H2O <=> 2 D-Glucose (R00028, EC 3.2.1.20). Catalysed by alpha-glucosidase: B6259_07905.
* Maltose => Maltose 6'-phosphate. Protein N(pi)-phospho-L-histidine + Maltose <=> Protein histidine + Maltose 6'-phosphate (R04111, EC 2.7.1.208). Catalysed by alpha-glucoside PTS system EIICB component: B6259_00955; sugar PTS system EIIA component: B6259_00930, B6259_08060.
* Maltose 6'-phosphate => D-Glucose + D-Glucose 6-phosphate. H2O + Maltose 6'-phosphate <=> D-Glucose + D-Glucose 6-phosphate (R00838, EC 3.2.1.122). Catalysed by maltose-6'-phosphate glucosidase: B6259_00945.
* Maltose => D-Glucose + Amylose. Amylose + n D-Glucose <=> n Maltose (R05196, EC 2.4.1.25). Catalysed by 4-alpha-glucanotransferase: B6259_07810.
* Cyclomaltodextrin => Maltodextrin. Cyclomaltodextrin + H2O <=> Maltodextrin (R03122, EC 3.2.1.54). Catalysed by cyclomaltodextrinase / maltogenic alpha-amylase / neopullulanase: B6259_00305, B6259_02000, B6259_03350.
* Maltodextrin => Maltose. Maltodextrin + H2O <=> Maltose (R11262, EC 3.2.1.133). Catalysed by cyclomaltodextrinase / maltogenic alpha-amylase / neopullulanase: B6259_00305, B6259_02000, B6259_03350.
* Sucrose => D-Glucose + D-Fructose. Sucrose + H2O <=> D-Fructose + D-Glucose (R00801, EC 3.2.1.20). Catalysed by alpha-glucosidase: B6259_07905.
* Sucrose => Sucrose 6-phosphate. Sucrose + Protein N(pi)-phospho-L-histidine <=> Sucrose 6-phosphate + Protein histidine (R00811, EC 2.7.1.211). Catalysed by sucrose PTS system EIIBCA or EIIBC component: B6259_08070.
* beta-D-Glucoside => D-Glucose. beta-D-Glucoside + H2O <=> D-Glucose + ROH (R03527, EC 3.2.1.21). Catalysed by beta-glucosidase: B6259_06300.

[Modules complete in this genome]
* Glycogen biosynthesis, glucose-1P => glycogen/starch (M00854)
